Polyketide sugar unit biosynthesis - Corynebacterium ramonii FRC0011
KEGG pathway cus00523
Organism: Corynebacterium ramonii FRC0011 (Prokaryotes > Bacteria > Actinomycetota > Corynebacterium)
Derived from the reference map by orthology, which does not show that the pathway is active here.
Class: Metabolism > Metabolism of terpenoids and polyketides

dTDP-L-Rha biosynthesis, Glc-1P => dTDP-L-Rha (module M00793, complete in this genome)
Step 1: D-Glucose 1-phosphate => dTDP-glucose. dTTP + D-Glucose 1-phosphate <=> Diphosphate + dTDP-glucose (R02328, EC 2.7.7.24). Catalysed by glucose-1-phosphate thymidylyltransferase: rfbA (CulFRC11_0275).
Step 2: dTDP-glucose => dTDP-4-oxo-6-deoxy-D-glucose. dTDP-glucose <=> dTDP-4-oxo-6-deoxy-D-glucose + H2O (R06513, EC 4.2.1.46). Catalysed by dTDP-glucose 4,6-dehydratase: rmlB (CulFRC11_0277).
Step 3: dTDP-4-oxo-6-deoxy-D-glucose <=> dTDP-4-dehydro-beta-L-rhamnose (R06514, EC 5.1.3.13). Catalysed by dTDP-4-dehydrorhamnose 3,5-epimerase/reductase: rmlD (CulFRC11_0276).
Step 4: dTDP-4-dehydro-beta-L-rhamnose => dTDP-L-rhamnose. dTDP-L-rhamnose + NADP+ <=> dTDP-4-dehydro-beta-L-rhamnose + NADPH + H+ (R02777, EC 1.1.1.133). Catalysed by dTDP-4-dehydrorhamnose 3,5-epimerase/reductase: rmlD.

Modules complete in this genome
dTDP-L-Rha biosynthesis, Glc-1P => dTDP-L-Rha (M00793)
